Photorespiration

Organism: Phoenix dactylifera
Source: Plant Reactome R-PDA-1119312; GO: photorespiration (GO:0009853)

Inferred computationally, by protein orthology, from the curated rice pathway; names of forms and residue numbers follow that pathway's proteins.

Part of: Metabolism and regulation

Steps (the source gives no order; links and order are inferred where one step's product is used by another):

Step 1. glycine+5,10-CH2-THF -> serine+THF
Reaction: Gly + 5,10-methylene-THF -> L-Ser + THF
Takes place in: mitochondrial matrix
Where:
  Gly = glycine
  5,10-methylene-THF = (6R)-5,10-methylenetetrahydrofolate(2-)
  L-Ser = L-serine zwitterion
  THF = (6S)-5,6,7,8-tetrahydrofolate(2-)
Followed by: step 2

Step 2. glycine+NAD+THF -> 5,10-ch2-THF+CO2+NH3+NADH
Reaction: Gly + NAD+ + THF -> 5,10-methylene-THF + CO2 + NADH + NH3
Takes place in: mitochondrial matrix
Enzyme or catalyst: GDC, glycine dehydrogenase (decarboxylating) activity (EC 1.4.4.2)
Where:
  GDC = complex of Homologues of GDC-H, PDK_30s961831g003, Ghost homologue of GDC-P, Ghost homologue of GDC-T
  Homologues of GDC-H = any of PDK_30s718481g004, PDK_30s826931g001
Followed by: step 1

Step 3. glycolate+O2 -> glyoxylate+H2O2
Reaction: glycolate -> glyoxylate
Takes place in: peroxisomal matrix
Enzyme or catalyst: PDK_30s949401g001, (S)-2-hydroxy-acid oxidase activity (EC 1.1.3.15)
Followed by: step 4

Step 4. glyoxylate+glutamate -> glycine+alpha-ketoglutarate
Reaction: L-Glu + glyoxylate -> Gly + 2OG
Takes place in: peroxisomal matrix
Enzyme or catalyst: Homologues of GGAT, glycine:2-oxoglutarate transaminase activity (EC 2.6.1.4)
Where:
  L-Glu = L-glutamic acid
  2OG = 2-oxoglutarate(2-)
  Homologues of GGAT = any of PDK_30s671741g012, PDK_30s776501g001

Step 5. D-ribulose-1,5-bisphosphate+O2 -> 2-phosphoglycolate+3-phosphoglycerate
Reaction: D-ribulose-1,5-bisphosphate + O2 -> 2-phosphoglycolate + 3PG
Takes place in: chloroplast
Enzyme or catalyst: RuBisCO, ribulose-bisphosphate carboxylase activity (EC 4.1.1.39)
Where:
  D-ribulose-1,5-bisphosphate = D-ribose 1,5-bisphosphate
  2-phosphoglycolate = 2-phosphoglycolic acid
  3PG = 3-phosphonato-D-glycerate(3-)
  RuBisCO = complex of Homologues of rbcS, Ghost homologue of rbcL
  Homologues of rbcS = any of PDK_30s1125881g001, PDK_30s972081g002

Genes (8): PDK_30s1125881g001, PDK_30s671741g012, PDK_30s718481g004, PDK_30s776501g001, PDK_30s826931g001, PDK_30s949401g001, PDK_30s961831g003, PDK_30s972081g002